Myo-inositol degradation into D-glucuronate in Lonchura striata

Class: Polyol metabolism. Proteins placed by automatic annotation (unreviewed entries).

Sub-pathway: D-glucuronate from myo-inositol
Step 1 of 1: inositol oxygenase (EC 1.13.99.1). Genes: MIOX (RLOC_00014131, A0A218UAP7)
  myo-inositol + O2 = D-glucuronate + H2O + H(+) [RHEA:23696]
